One subsystem of EMBL GEMs Mastigocladopsis repens PCC 10914, a genome-scale metabolic model of Mastigocladopsis repens PCC 10914: 10 reactions and 15 genes.
The model file names no subsystems; reactions are grouped by the subsystem or pathway that their identifiers have in BiGG, VMH, KEGG or MetaCyc, so a group may be only a fragment of its pathway.

- L-Aspartate + ATP ⇌ 4-Phospho-L-aspartate + ADP in the cytosol. Aspartate kinase (EC 2.7.2.4), encoded by WP_017316798.1.
- L-Allo-threonine + Nicotinamide adenine dinucleotide phosphate ⇌ L-2-Amino-3-oxobutanoate + H+ + Nicotinamide adenine dinucleotide phosphate - reduced in the cytosol. L-allo-threonine dehydrogenase (EC 1.1.1.381), encoded by WP_017316481.1 or WP_017318139.1.
- LL-2,6-Diaminoheptanedioate ⇌ Meso-2,6-Diaminoheptanedioate in the cytosol. Diaminopimelate epimerase (EC 5.1.1.7), encoded by WP_017316272.1.
- Meso-2,6-Diaminoheptanedioate + H+ → CO2 + L-Lysine in the cytosol. Diaminopimelate decarboxylase (EC 4.1.1.20), encoded by WP_017318711.1.
- H+ + L-Lysine → 1,5-Diaminopentane + CO2 in the cytosol. Lysine decarboxylase (EC 4.1.1.18), encoded by WP_017315421.1.
- L-Aspartate 4-semialdehyde + Pyruvate → 2,3-Dihydrodipicolinate + H+ + 2 H2O in the cytosol. Dihydrodipicolinate synthase, encoded by WP_017316430.1.
- 2,3-Dihydrodipicolinate + H+ + Nicotinamide adenine dinucleotide phosphate - reduced → Nicotinamide adenine dinucleotide phosphate + 2,3,4,5-Tetrahydrodipicolinate in the cytosol. Dihydrodipicolinate reductase (NADPH) (EC 1.3.1.26), encoded by WP_017319325.1.
- ATP + L-Homoserine → ADP + H+ + O-Phospho-L-homoserine in the cytosol. Homoserine kinase (EC 2.7.1.39), encoded by WP_017314817.1.
- H2O + O-Phospho-L-homoserine → Phosphate + L-Threonine in the cytosol. Threonine synthase (EC 4.2.3.1), encoded by WP_017317350.1 or WP_017317563.1.
- 2-Oxoglutarate + N-Succinyl-LL-2,6-diaminoheptanedioate ⇌ L-Glutamate + N-Succinyl-2-L-amino-6-oxoheptanedioate in the cytosol. Succinyldiaminopimelate transaminase (EC 2.6.1.17), encoded by WP_017315336.1 or WP_017316196.1 or WP_017318053.1 or WP_026082357.1.

Genes: WP_017316798.1, WP_017316481.1, WP_017318139.1, WP_017318711.1, WP_017316272.1, WP_017319325.1, WP_017316430.1, WP_017314817.1, WP_017315421.1, WP_017315336.1, WP_017316196.1, WP_017318053.1, WP_026082357.1, WP_017317350.1, WP_017317563.1

Subsystem: Threonine and Lysine Metabolism